External stimuli response > symbiont > symbiosis signalling pathway > LysM receptor kinase (NFR5/NFP)
Lupinus albus, MapMan bin assignment (PLAZA 5.0)

Identifier: 26.10.1.2
Parent bin: External stimuli response > symbiont > symbiosis signalling pathway

Genes assigned to this bin (2):
- Lalb_Chr09g0322721
- Lalb_Chr03g0037921
